Organism: Gonium pectorale. Proteins placed by automatic annotation (unreviewed entries).

Member. Genes: GPECTOR_307g838 (A0A150FVV8), GPECTOR_11g208 (A0A150GPN9)
  ATP + H2O = ADP + phosphate + H(+) [RHEA:13065]
Other members. Genes: GPECTOR_17g933 (A0A150GKH9), GPECTOR_3g164 (A0A150H0A8)

Pathway: polypeptide chain elongation (protein biosynthesis) in Gonium pectorale.
